A KEGG organism pathway
Organism: Pseudomonas putida DOT-T1E (Prokaryotes > Bacteria > other Gammaproteobacteria > Pseudomonas)
Derived from the reference map by orthology, which does not show that the pathway is active here.

[Reactions]
  4-Aminobutanoate <=> Succinate semialdehyde. 4-Aminobutanoate + 2-Oxoglutarate <=> Succinate semialdehyde + L-Glutamate (R01648, EC 2.6.1.19). Catalysed by 5-aminovalerate/4-aminobutyrate aminotransferase: gabT (T1E_4645).
  Succinate semialdehyde => Succinate. Succinate semialdehyde + NAD+ + H2O <=> Succinate + NADH + H+ (R00713, EC 1.2.1.16, 1.2.1.24). Catalysed by succinate-semialdehyde dehydrogenase / glutarate-semialdehyde dehydrogenase: gabD (T1E_4646), T1E_4867, T1E_5542; succinate-semialdehyde dehydrogenase: yneI (T1E_1072).
  Succinate semialdehyde => Succinate. Succinate semialdehyde + NADP+ + H2O <=> Succinate + NADPH + H+ (R00714, EC 1.2.1.16, 1.2.1.79). Catalysed by succinate-semialdehyde dehydrogenase / glutarate-semialdehyde dehydrogenase: gabD, T1E_4867, T1E_5542; succinate-semialdehyde dehydrogenase: yneI.
  L-Glutamate <=> Ammonia + 2-Oxoglutarate. L-Glutamate + NAD+ + H2O <=> 2-Oxoglutarate + Ammonia + NADH + H+ (R00243, EC 1.4.1.2). Catalysed by glutamate dehydrogenase: T1E_0070.
  L-Glutamate <=> Ammonia + 2-Oxoglutarate. L-Glutamate + NADP+ + H2O <=> 2-Oxoglutarate + Ammonia + NADPH + H+ (R00248, EC 1.4.1.13, 1.4.1.4). Catalysed by glutamate dehydrogenase (NADP+): gdhA (T1E_0762); glutamate synthase (NADPH) large chain: gltB (T1E_0207); glutamate synthase (NADPH) small chain: gltD (T1E_0206).
  L-Glutamine + 2-Oxoglutarate => L-Glutamate. 2 L-Glutamate + NADP+ <=> L-Glutamine + 2-Oxoglutarate + NADPH + H+ (R00114, EC 1.4.1.13). Catalysed by glutamate synthase (NADPH) large chain: gltB; glutamate synthase (NADPH) small chain: gltD.
  L-Glutamate => L-Glutamine. ATP + L-Glutamate + Ammonia <=> ADP + Orthophosphate + L-Glutamine (R00253, EC 6.3.1.2). Catalysed by glutamine synthetase: glnA (T1E_0178), puuA (T1E_0852), T1E_1075, T1E_1260, glnT (T1E_2050), T1E_4014, T1E_4443, T1E_4444, T1E_5097.
  L-Glutamine => Ammonia + L-Glutamate. L-Glutamine + H2O <=> L-Glutamate + Ammonia (R00256, EC 3.5.1.2, 3.5.1.38, 6.3.5.5). Catalysed by glutaminase: T1E_3392; carbamoyl-phosphate synthase large subunit: carB (T1E_0650); carbamoyl-phosphate synthase small subunit: carA (T1E_0651); glutamin-(asparagin-)ase: ansA (T1E_3434).
  L-Glutamine => Carbamoyl phosphate. 2 ATP + L-Glutamine + HCO3- + H2O <=> 2 ADP + Orthophosphate + L-Glutamate + Carbamoyl phosphate (R00575, EC 6.3.5.5). Catalysed by carbamoyl-phosphate synthase large subunit: carB; carbamoyl-phosphate synthase small subunit: carA.
  2-Oxoglutaramate => 2-Oxoglutarate. 2-Oxoglutaramate + H2O <=> 2-Oxoglutarate + Ammonia (R00269, EC 3.5.1.3). Catalysed by omega-amidase: yafV (T1E_4183).
  L-Glutamine => D-Glucosamine 6-phosphate. L-Glutamine + D-Fructose 6-phosphate <=> L-Glutamate + D-Glucosamine 6-phosphate (R00768, EC 2.6.1.16). Catalysed by glutamine---fructose-6-phosphate transaminase (isomerizing): glmS (T1E_3933).
  L-Glutamine => 5-Phosphoribosylamine. 5-Phosphoribosylamine + Diphosphate + L-Glutamate <=> L-Glutamine + 5-Phospho-alpha-D-ribose 1-diphosphate + H2O (R01072, EC 2.4.2.14). Catalysed by amidophosphoribosyltransferase: purF (T1E_0496).
  (S)-1-Pyrroline-5-carboxylate <=> L-Glutamate. (S)-1-Pyrroline-5-carboxylate + NAD+ + 2 H2O <=> L-Glutamate + NADH + H+ (R00707, EC 1.2.1.88). Catalysed by RHH-type transcriptional regulator, proline utilization regulon repressor / proline dehydrogenase / delta 1-pyrroline-5-carboxylate dehydrogenase: putA (T1E_1164).
  (S)-1-Pyrroline-5-carboxylate <=> L-Glutamate. (S)-1-Pyrroline-5-carboxylate + NADP+ + 2 H2O <=> L-Glutamate + NADPH + H+ (R00708, EC 1.2.1.88). Catalysed by RHH-type transcriptional regulator, proline utilization regulon repressor / proline dehydrogenase / delta 1-pyrroline-5-carboxylate dehydrogenase: putA.
  L-Alanine <=> Pyruvate. L-Alanine + 2-Oxoglutarate <=> Pyruvate + L-Glutamate (R00258, EC 2.6.1.2). Catalysed by alanine-synthesizing transaminase: yfbQ (T1E_1485).
  2-Oxosuccinamate => Oxaloacetate. 2-Oxosuccinamate + H2O <=> Oxaloacetate + Ammonia (R00348, EC 3.5.1.3). Catalysed by omega-amidase: yafV.
  L-Aspartate <=> Oxaloacetate. L-Aspartate + 2-Oxoglutarate <=> Oxaloacetate + L-Glutamate (R00355, EC 2.6.1.1). Catalysed by aspartate aminotransferase: aatB (T1E_4863).
  L-Aspartate => Oxaloacetate. L-Aspartate + H2O + Oxygen <=> Oxaloacetate + Ammonia + Hydrogen peroxide (R00357, EC 1.4.3.16). Catalysed by L-aspartate oxidase: nadB (T1E_0283).
  L-Asparagine => L-Aspartate. L-Asparagine + H2O <=> L-Aspartate + Ammonia (R00485, EC 3.5.1.1, 3.5.1.38). Catalysed by L-asparaginase: ansB (T1E_2994), T1E_3495; glutamin-(asparagin-)ase: ansA.
  L-Aspartate => Fumarate. L-Aspartate <=> Fumarate + Ammonia (R00490, EC 4.3.1.1). Catalysed by aspartate ammonia-lyase: aspA (T1E_3974).
  L-Aspartate <=> D-Aspartate (R00491, EC 5.1.1.13). Catalysed by aspartate racemase: ygeA (T1E_4880).
  L-Aspartate <=> L-Asparagine. ATP + L-Aspartate + L-Glutamine + H2O <=> AMP + Diphosphate + L-Asparagine + L-Glutamate (R00578, EC 6.3.5.4). Catalysed by asparagine synthase (glutamine-hydrolysing): asnB (T1E_1688).
  L-Aspartate => N6-(1,2-Dicarboxyethyl)-AMP. GTP + IMP + L-Aspartate <=> GDP + Orthophosphate + N6-(1,2-Dicarboxyethyl)-AMP (R01135, EC 6.3.4.4). Catalysed by adenylosuccinate synthase: purA (T1E_2602).
  N6-(1,2-Dicarboxyethyl)-AMP => Fumarate. N6-(1,2-Dicarboxyethyl)-AMP <=> Fumarate + AMP (R01083, EC 4.3.2.2). Catalysed by adenylosuccinate lyase: purB (T1E_0542).
  L-Aspartate => N-Carbamoyl-L-aspartate. Carbamoyl phosphate + L-Aspartate <=> Orthophosphate + N-Carbamoyl-L-aspartate (R01397, EC 2.1.3.2). Catalysed by aspartate carbamoyltransferase catalytic subunit: pyrB (T1E_1107).
  L-Aspartate => N-(L-Arginino)succinate. ATP + L-Citrulline + L-Aspartate <=> AMP + Diphosphate + N-(L-Arginino)succinate (R01954, EC 6.3.4.5). Catalysed by argininosuccinate synthase: argG (T1E_1829).
  N-(L-Arginino)succinate => Fumarate. N-(L-Arginino)succinate <=> Fumarate + L-Arginine (R01086, EC 4.3.2.1). Catalysed by argininosuccinate lyase: T1E_3779.

[Compounds on the reference map, across all species]
Ammonia; Pyruvate; L-Glutamate; 2-Oxoglutarate; Oxaloacetate; L-Alanine; Succinate; L-Aspartate; L-Glutamine; Fumarate; L-Asparagine; Citrate; Carbamoyl phosphate; Succinate semialdehyde; 4-Aminobutanoate; D-Glucosamine 6-phosphate; D-Aspartate; N-Carbamoyl-L-aspartate; 2-Oxoglutaramate; N-Acetyl-L-aspartate; 2-Oxosuccinamate; 5-Phosphoribosylamine; N-(L-Arginino)succinate; N6-(1,2-Dicarboxyethyl)-AMP; (S)-1-Pyrroline-5-carboxylate; N-Acetylaspartylglutamate; beta-Citryl-L-glutamate; N-Acetylaspartylglutamylglutamate

This pathway is Alanine, aspartate and glutamate metabolism - Pseudomonas putida DOT-T1E.
KEGG pathway ppx00250
Class: Metabolism > Amino acid metabolism

[Related pathways]
  Glycolysis / Gluconeogenesis; Citrate cycle (TCA cycle); Arginine biosynthesis; Purine metabolism; Pyrimidine metabolism; Glycine, serine and threonine metabolism; Monobactam biosynthesis; Lysine biosynthesis; Arginine and proline metabolism; Histidine metabolism; beta-Alanine metabolism; Cyanoamino acid metabolism; D-Amino acid metabolism; Glutathione metabolism; Amino sugar and nucleotide sugar metabolism; Pyruvate metabolism; Glyoxylate and dicarboxylate metabolism; Butanoate metabolism; C5-Branched dibasic acid metabolism; Nicotinate and nicotinamide metabolism; Pantothenate and CoA biosynthesis; Porphyrin metabolism; Nitrogen metabolism
